3-deoxy-D-manno-octulosonate biosynthesis in Legionella beliardensis

Class: Carbohydrate biosynthesis. Proteins placed by automatic annotation (unreviewed entries).

Sub-pathway: 3-deoxy-D-manno-octulosonate from D-ribulose 5-phosphate
Step 2 of 3: 3-deoxy-8-phosphooctulonate synthase (EC 2.5.1.55). Genes: kdsA (NCTC13315_01145, A0A378I8A4)
  D-arabinose 5-phosphate + phosphoenolpyruvate + H2O = 3-deoxy-alpha-D-manno-2-octulosonate-8-phosphate + phosphate [RHEA:14053]
